Redox homeostasis > tocopherol biosynthesis
Brassica napus, MapMan bin assignment (PLAZA 5.0)

Identifier: 10.6
Parent bin: Redox homeostasis
Child terms with annotated genes: Redox homeostasis > tocopherol biosynthesis > tyrosine aminotransferase (2); Redox homeostasis > tocopherol biosynthesis > 4-hydroxyphenylpyruvate dioxygenase (HPPD) (4); Redox homeostasis > tocopherol biosynthesis > homogentisate phytyltransferase (VTE2/HPT) (2); Redox homeostasis > tocopherol biosynthesis > MPBQ-methyltransferase (VTE3) (2); Redox homeostasis > tocopherol biosynthesis > tocopherol cyclase (VTE1/TC) (2); Redox homeostasis > tocopherol biosynthesis > gamma-tocopherol methyltransferase (VTE4/TMT) (4); Redox homeostasis > tocopherol biosynthesis > phytol kinase (VTE5) (10); Redox homeostasis > tocopherol biosynthesis > phytyl-phosphate kinase (VTE6) (2)

Redox homeostasis > tocopherol biosynthesis > tyrosine aminotransferase (2):
- A02p10650
- C02p17750

Redox homeostasis > tocopherol biosynthesis > 4-hydroxyphenylpyruvate dioxygenase (HPPD) (4):
A09p66930 A10p05210 C05p04810 C08p51160

Redox homeostasis > tocopherol biosynthesis > homogentisate phytyltransferase (VTE2/HPT) (2):
A07p01690, C07p03550

Redox homeostasis > tocopherol biosynthesis > MPBQ-methyltransferase (VTE3) (2):
- C06p28630
- A07p26250

Redox homeostasis > tocopherol biosynthesis > tocopherol cyclase (VTE1/TC) (2):
- A03p61580
- C07p59340

Redox homeostasis > tocopherol biosynthesis > gamma-tocopherol methyltransferase (VTE4/TMT) (4):
A02p12940 A02p23940 C02p21050 C02p37750

Redox homeostasis > tocopherol biosynthesis > phytol kinase (VTE5) (10):
A10p31600, C03p02110, A10p15710, A03p01710, A03p12140, A03p12130, C09p50550, C03p14230, C03p14220, C09p72270

Redox homeostasis > tocopherol biosynthesis > phytyl-phosphate kinase (VTE6) (2):
C06p52520 A07p43890
